Peptidoglycan biosynthesis in Magnetospirillum moscoviense

Class: Cell wall biogenesis. Proteins placed by automatic annotation (unreviewed entries).

Member: D-alanine--D-alanine ligase (EC 6.3.2.4). Genes: ddl (A6A05_04645, A0A178M6S6)
  2 D-alanine + ATP = D-alanyl-D-alanine + ADP + phosphate + H(+) [RHEA:11224]
Member: UDP-N-acetylmuramate dehydrogenase (EC 1.3.1.98). Genes: murB (A6A05_04650, A0A178M6Y0)
  UDP-N-acetyl-alpha-D-muramate + NADP(+) = UDP-N-acetyl-3-O-(1-carboxyvinyl)-alpha-D-glucosamine + NADPH + H(+) [RHEA:12248]
Member: glutamate racemase (EC 5.1.1.3). Genes: murI (A6A05_02235, A0A178MMQ6), murI (A6A05_07415, A0A178MY95)
  L-glutamate = D-glutamate [RHEA:12813]
Member: UDP-N-acetylmuramoyl-L-alanine--D-glutamate ligase (EC 6.3.2.9). Genes: murD (A6A05_04670, A0A178M8V4)
  UDP-N-acetyl-alpha-D-muramoyl-L-alanine + D-glutamate + ATP = UDP-N-acetyl-alpha-D-muramoyl-L-alanyl-D-glutamate + ADP + phosphate + H(+) [RHEA:16429]
Member: UDP-N-acetylglucosamine 1-carboxyvinyltransferase (EC 2.5.1.7). Genes: murA (A6A05_11340, A0A178MQH3)
  phosphoenolpyruvate + UDP-N-acetyl-alpha-D-glucosamine = UDP-N-acetyl-3-O-(1-carboxyvinyl)-alpha-D-glucosamine + phosphate [RHEA:18681]
Member: UDP-N-acetylmuramate--L-alanine ligase (EC 6.3.2.8). Genes: murC (A6A05_04655, A0A178M6U6)
  UDP-N-acetyl-alpha-D-muramate + L-alanine + ATP = UDP-N-acetyl-alpha-D-muramoyl-L-alanine + ADP + phosphate + H(+) [RHEA:23372]
Member: UDP-N-acetylmuramoyl-L-alanyl-D-glutamate--2,6-diaminopimelate ligase (EC 6.3.2.13). Genes: murE (A6A05_04685, A0A178M8C9)
  UDP-N-acetyl-alpha-D-muramoyl-L-alanyl-D-glutamate + meso-2,6-diaminopimelate + ATP = UDP-N-acetyl-alpha-D-muramoyl-L-alanyl-gamma-D-glutamyl-meso-2,6-diaminopimelate + ADP + phosphate + H(+) [RHEA:23676]
Member: peptidoglycan glycosyltransferase (EC 2.4.99.28). Genes: A6A05_10020 (A0A178MTD8), mrdB (A6A05_10305, A0A178MTE0), A6A05_18845 (A0A178N162)
  [GlcNAc-(1->4)-Mur2Ac(oyl-L-Ala-gamma-D-Glu-L-Lys-D-Ala-D-Ala)](n)-di-trans,octa-cis-undecaprenyl diphosphate + beta-D-GlcNAc-(1->4)-Mur2Ac(oyl-L-Ala-gamma-D-Glu-L-Lys-D-Ala-D-Ala)-di-trans,octa-cis-undecaprenyl diphosphate = [GlcNAc-(1->4)-Mur2Ac(oyl-L-Ala-gamma-D-Glu-L-Lys-D-Ala-D-Ala)](n+1)-di-trans,octa-cis-undecaprenyl diphosphate + di-trans,octa-cis-undecaprenyl diphosphate + H(+) [RHEA:23708]
Member: UDP-N-acetylmuramoyl-tripeptide--D-alanyl-D-alanine ligase (EC 6.3.2.10). Genes: murF (A6A05_04680, A0A178M6Z9)
  D-alanyl-D-alanine + UDP-N-acetyl-alpha-D-muramoyl-L-alanyl-gamma-D-glutamyl-meso-2,6-diaminopimelate + ATP = UDP-N-acetyl-alpha-D-muramoyl-L-alanyl-gamma-D-glutamyl-meso-2,6-diaminopimeloyl-D-alanyl-D-alanine + ADP + phosphate + H(+) [RHEA:28374]
Member: phospho-N-acetylmuramoyl-pentapeptide-transferase (EC 2.7.8.13). Genes: mraY (A6A05_04675, A0A178M7H8)
  UDP-N-acetyl-alpha-D-muramoyl-L-alanyl-gamma-D-glutamyl-meso-2,6-diaminopimeloyl-D-alanyl-D-alanine + di-trans,octa-cis-undecaprenyl phosphate = di-trans,octa-cis-undecaprenyl diphospho-N-acetyl-alpha-D-muramoyl-L-alanyl-D-glutamyl-meso-2,6-diaminopimeloyl-D-alanyl-D-alanine + UMP [RHEA:28386]
Member: undecaprenyldiphospho-muramoylpentapeptide beta-N-acetylglucosaminyltransferase (EC 2.4.1.227). Genes: murG (A6A05_04660, A0A178M7G1)
  di-trans,octa-cis-undecaprenyl diphospho-N-acetyl-alpha-D-muramoyl-L-alanyl-D-glutamyl-meso-2,6-diaminopimeloyl-D-alanyl-D-alanine + UDP-N-acetyl-alpha-D-glucosamine = di-trans,octa-cis-undecaprenyl diphospho-[N-acetyl-alpha-D-glucosaminyl-(1->4)]-N-acetyl-alpha-D-muramoyl-L-alanyl-D-glutamyl-meso-2,6-diaminopimeloyl-D-alanyl-D-alanine + UDP + H(+) [RHEA:31227]
Other members. Genes: A6A05_04020 (A0A178ME70), murJ (A6A05_15500, A0A178MG85), A6A05_05440 (A0A178MZM9)
